Organism: Oryza meridionalis
Source: PlantRegMap
Method: promoter scan with the factor's binding motif, no further support

Genes with the motif in their promoter (639):
OMERI01G04970, OMERI02G01640, OMERI11G04440, OMERI01G20790, NCRNA_1289, NCRNA_1918, OMERI05G11120, OMERI03G02890, OMERI01G40930, NCRNA_6860, OMERI09G06630, OMERI07G18020, OMERI08G03490, OMERI05G23300, OMERI07G09920, OMERI03G11750, OMERI06G04110, OMERI07G02300, OMERI02G22060, OMERI12G12140, OMERI03G16810, OMERI05G12980, OMERI01G24680, OMERI06G14130, OMERI02G35920,
OMERI12G01890, OMERI10G01600, OMERI01G05820, OMERI02G10570, OMERI12G07210, OMERI02G27510, OMERI06G08810, OMERI08G17720, OMERI09G05710, NCRNA_732, OMERI12G11880, OMERI05G09420, OMERI02G12400, OMERI01G19850, OMERI07G01780, OMERI01G17880, OMERI10G13480, OMERI05G07140, OMERI05G05130, OMERI06G18520, OMERI09G07660, OMERI03G19130, OMERI12G07750, OMERI01G36530, OMERI09G09210,
OMERI06G27260, OMERI02G11260, OMERI03G15930, OMERI02G35230, OMERI02G23030, OMERI11G09880, OMERI03G15680, OMERI01G41470, OMERI01G33020, OMERI06G10550, OMERI02G23290, OMERI06G00940, NCRNA_1072, TRNA_77, OMERI01G13500, NCRNA_414, OMERI01G29530, OMERI08G00180, OMERI03G15170, OMERI03G35820, OMERI04G25320, OMERI08G01730, NCRNA_1240, OMERI01G41440, OMERI05G01720,
NCRNA_1237, OMERI06G06590, OMERI03G34360, OMERI12G10970, TRNA_301, OMERI02G30880, OMERI06G16860, OMERI02G00300, OMERI11G02560, OMERI07G09090, OMERI04G19100, OMERI11G15910, OMERI06G10380, OMERI09G08820, OMERI06G07970, OMERI04G15750, OMERI04G19300, OMERI11G10960, OMERI02G12410, OMERI01G10060, OMERI03G15230, OMERI05G14010, OMERI03G28860, OMERI03G30020, OMERI02G22640,
OMERI04G02190, OMERI09G03790, OMERI01G13690, OMERI03G16240, OMERI12G01970, OMERI07G15480, OMERI03G08100, OMERI05G05700, OMERI05G21800, OMERI07G23320, OMERI02G21000, OMERI04G15180, OMERI07G18100, OMERI12G02830, OMERI01G36350, OMERI03G31880, OMERI01G35490, OMERI08G17580, OMERI06G27550, OMERI01G20740, OMERI05G07050, OMERI10G14570, OMERI12G05870, OMERI08G13690, OMERI01G07240,
OMERI02G07260, OMERI11G05820, OMERI12G08990, OMERI06G00120, TRNA_161, OMERI04G00300, OMERI06G03730, OMERI04G06690, OMERI04G16680, OMERI07G02830, OMERI12G02900, OMERI08G03330, OMERI11G08000, OMERI02G15540, OMERI04G13400, OMERI04G17750, TRNA_331, OMERI06G20450, OMERI08G09220, OMERI07G01180, NCRNA_7169, OMERI08G15620, OMERI12G14630, OMERI08G00860, OMERI06G25410,
OMERI12G02200, OMERI07G04750, OMERI03G34710, OMERI11G19500, OMERI10G10270, OMERI10G04310, OMERI02G35840, OMERI01G37940, OMERI08G11130, OMERI09G04320, OMERI11G07790, OMERI05G03190, OMERI09G11050, NCRNA_6816, OMERI09G11770, OMERI04G04320, OMERI06G11410, TRNA_258, OMERI11G16740, OMERI12G08640, OMERI11G01990, OMERI01G09690, OMERI04G21280, OMERI11G06760, OMERI01G26830,
OMERI06G28130, OMERI01G35720, NCRNA_840, OMERI12G02670, OMERI09G08790, OMERI03G06240, OMERI02G35950, OMERI09G13580, OMERI08G16300, NCRNA_373, OMERI01G11350, OMERI03G33850, OMERI07G19750, OMERI07G12550, OMERI01G03110, OMERI02G18760, TRNA_533, OMERI08G15940, OMERI02G04880, OMERI08G16100, OMERI07G16620, OMERI01G01350, OMERI03G18240, OMERI12G13180, OMERI07G13640,
OMERI01G10450, OMERI03G19410, OMERI05G15830, OMERI06G23910, OMERI05G22290, OMERI03G02670, OMERI06G12480, OMERI02G16010, NCRNA_546, OMERI12G02970, OMERI05G23890, OMERI12G11060, OMERI05G08210, OMERI11G04050, OMERI04G04760, OMERI03G37440, OMERI01G20300, NCRNA_1054, OMERI01G14370, OMERI06G06250, OMERI02G22150, OMERI03G31780, OMERI02G10920, OMERI01G01420, NCRNA_610,
OMERI12G14290, OMERI01G21530, OMERI01G06670, OMERI04G12580, OMERI01G21380, OMERI01G06950, OMERI01G31920, NCRNA_526, OMERI03G01110, NCRNA_573, OMERI07G15420, OMERI02G13520, OMERI05G17660, OMERI02G06200, OMERI12G13840, OMERI06G20960, OMERI03G20540, OMERI02G32800, OMERI10G09410, OMERI05G15040, OMERI08G12510, TRNA_151, OMERI12G13930, OMERI12G03570, OMERI06G18620,
OMERI07G20730, OMERI03G35160, PFK, OMERI01G15760, NCRNA_62, OMERI02G31480, OMERI05G00940, OMERI05G02000, OMERI03G05400, OMERI07G15790, OMERI03G21730, OMERI02G25220, OMERI01G09410, OMERI01G07260, TRNA_421, OMERI02G34200, OMERI12G04270, OMERI09G10080, OMERI01G29270, OMERI11G03350, OMERI04G07590, OMERI01G40860, OMERI08G09830, OMERI10G14000, OMERI05G17370,
OMERI10G09120, OMERI03G08350, OMERI11G07220, OMERI05G08560, OMERI04G06740, OMERI06G23110, OMERI01G18090, OMERI01G37270, OMERI03G22640, OMERI06G00200, OMERI10G13510, NCRNA_845, OMERI12G14450, NCRNA_850, OMERI05G11610, OMERI03G10110, OMERI04G00580, OMERI02G11980, OMERI08G00390, OMERI06G07380, OMERI05G13970, OMERI03G28760, OMERI03G27820, OMERI04G08500, OMERI12G13050,
OMERI05G05260, OMERI02G21680, OMERI03G20590, OMERI06G18120, OMERI09G03490, OMERI05G14840, OMERI02G07200, OMERI02G19550, OMERI02G14490, OMERI11G18340, OMERI08G10920, OMERI04G16950, OMERI12G05040, OMERI05G12200, OMERI04G06360, NCRNA_1400, TRNA_263, OMERI04G22310, OMERI11G11720, OMERI03G32400, OMERI01G26150, OMERI03G00050, OMERI06G08490, OMERI09G00440, OMERI04G06310,
OMERI07G01110, NCRNA_7014, OMERI07G10150, OMERI02G28870, OMERI02G01210, NCRNA_88, OMERI01G08250, TRNA_150, OMERI05G10680, OMERI02G04740, OMERI01G11290, OMERI05G20410, OMERI08G12800, OMERI02G02810, OMERI03G02470, OMERI03G06860, TRNA_343, OMERI02G01630, OMERI06G23310, OMERI04G13490, OMERI04G07030, OMERI08G16420, OMERI03G07480, OMERI02G01810, OMERI07G02980,
OMERI05G16980, OMERI03G06970, OMERI02G02720, OMERI03G01210, OMERI03G24780, OMERI01G17230, OMERI12G12980, NCRNA_454, OMERI08G18470, OMERI02G16820, OMERI08G01770, OMERI06G23960, OMERI01G02800, OMERI09G04720, OMERI05G13180, OMERI03G36470, OMERI04G03790, OMERI07G22410, OMERI04G11500, OMERI11G15960, OMERI04G12320, TRNA_500, OMERI07G00270, OMERI05G03910, OMERI09G13750,
OMERI03G09780, OMERI03G34880, OMERI06G08350, OMERI02G21570, OMERI10G00850, OMERI06G10650, OMERI08G02800, OMERI03G29190, OMERI06G27560, OMERI07G01670, OMERI08G04030, OMERI02G05910, OMERI11G03960, OMERI06G17340, OMERI07G13520, OMERI06G01940, OMERI11G16440, OMERI05G15670, OMERI03G31090, OMERI01G04060, OMERI02G26830, NCRNA_6723, OMERI01G31820, OMERI02G35930, OMERI06G04270,
OMERI05G21950, OMERI03G19110, OMERI04G08100, OMERI02G09580, OMERI01G09660, OMERI10G06510, OMERI11G07440, OMERI03G16520, OMERI02G09230, OMERI01G35410, OMERI07G05030, NCRNA_7146, OMERI09G10810, NTH1, OMERI04G26200, OMERI06G02570, OMERI04G00320, OMERI11G15920, OMERI07G02540, OMERI12G01800, OMERI01G35230, OMERI11G03710, OMERI02G18300, OMERI02G08340, OMERI08G00320,
OMERI04G05480, OMERI08G00360, OMERI01G40560, OMERI05G08390, OMERI09G10440, OMERI06G18610, OMERI10G03980, OMERI06G13580, NCRNA_468, OMERI05G18320, OMERI01G41890, OMERI02G25700, OMERI05G13410, OMERI05G13060, OMERI01G01840, OMERI08G09730, OMERI10G00820, OMERI08G01610, OMERI02G12350, OMERI08G03680, OMERI06G20180, OMERI01G17670, OMERI05G20870, OMERI08G04580, OMERI06G19580,
OMERI05G23460, OMERI01G27060, OMERI06G10000, OMERI01G00690, OMERI04G07570, OMERI11G16370, OMERI06G14630, OMERI12G09650, OMERI03G16760, OMERI08G04470, OMERI01G10820, OMERI01G25820, OMERI05G01030, OMERI09G02820, OMERI01G37930, OMERI11G18180, OMERI02G35830, OMERI02G28480, OMERI06G13510, OMERI11G09980, OMERI08G07310, OMERI01G03890, OMERI04G07410, NCRNA_539, OMERI09G08700,
OMERI02G22270, OMERI01G41140, OMERI07G02200, OMERI08G13010, OMERI11G06240, OMERI07G02360, OMERI09G06320, OMERI02G21150, OMERI02G07850, OMERI11G04320, OMERI02G32560, OMERI05G17830, OMERI12G02910, OMERI01G40120, OMERI01G16100, OMERI10G07160, OMERI10G13310, OMERI04G23440, OMERI02G02970, OMERI12G02890, OMERI01G10490, OMERI03G04120, OMERI05G04730, OMERI12G13040, OMERI06G08230,
OMERI12G13740, OMERI08G04750, OMERI03G00770, OMERI10G01170, OMERI02G07240, OMERI12G02420, OMERI03G28560, OMERI08G12900, OMERI09G06010, NCRNA_778, OMERI03G09410, NCRNA_2033, OMERI10G13560, OMERI02G21500, OMERI07G15980, OMERI06G10680, OMERI06G14190, OMERI02G34590, OMERI07G01980, OMERI03G36740, OMERI02G26940, OMERI08G04370, OMERI02G35550, OMERI07G18050, OMERI07G17870,
OMERI11G17410, OMERI11G15780, OMERI08G09010, NCRNA_6859, TRNA_543, NCRNA_1074, OMERI06G25680, OMERI02G10360, OMERI10G03620, OMERI06G06930, OMERI03G17330, OMERI07G21960, OMERI07G23130, OMERI11G12780, OMERI04G23130, OMERI11G18920, OMERI02G35270, OMERI01G18790, OMERI10G01890, OMERI02G11820, OMERI06G07510, OMERI03G06480, OMERI02G10230, OMERI09G08190, OMERI01G27030,
OMERI06G10940, OMERI11G14180, OMERI03G38360, OMERI03G38070, OMERI08G16710, OMERI12G00050, OMERI06G06270, OMERI08G18550, OMERI11G02950, OMERI03G26280, OMERI05G15430, OMERI09G11630, OMERI11G13050, OMERI09G06850, OMERI03G26470, OMERI06G13310, OMERI04G19830, OMERI03G22810, OMERI03G33160, TRNA_246, OMERI10G14640, OMERI11G16630, OMERI11G05190, OMERI07G23640, OMERI05G07580,
OMERI12G01280, OMERI08G17400, OMERI09G02810, OMERI10G15080, OMERI08G14480, OMERI04G02780, OMERI02G20730, OMERI07G02660, OMERI03G31000, OMERI04G25700, OMERI02G35650, OMERI07G07210, OMERI04G04400, NCRNA_737, OMERI12G14480, OMERI02G31610, OMERI07G13930, OMERI02G17130, OMERI10G14770, OMERI08G01300, OMERI11G01980, OMERI04G06780, OMERI11G00910, OMERI01G09030, OMERI08G05690,
TRNA_80, OMERI05G07030, OMERI06G17470, OMERI04G06520, OMERI09G06130, OMERI02G18220, OMERI11G15460, OMERI10G11460, OMERI10G01580, OMERI11G15200, OMERI02G18180, OMERI10G13800, OMERI01G36520, OMERI06G27770, OMERI02G01480, OMERI01G26090, NCRNA_470, OMERI09G03260, OMERI07G08250, OMERI06G15200, OMERI12G06110, OMERI03G02610, OMERI08G00080, OMERI01G08600, OMERI04G25210,
OMERI01G12180, OMERI05G05250, OMERI05G07010, OMERI02G03970, OMERI09G01790, NCRNA_686, OMERI07G04910, OMERI08G09680, OMERI08G16280, OMERI12G06100, OMERI03G04180, OMERI02G10050, OMERI01G08080, OMERI10G01400

Regulon: OMERI12G09170 targets
